# DNA replication - Crateriforma conspicua
KEGG pathway ccop03030
Organism: Crateriforma conspicua (Prokaryotes > Bacteria > Planctomycetota > Crateriforma)
The steps and any description are KEGG's general ones. This genome's genes are matched to them by orthology.
Class: Genetic Information Processing > Replication and repair

Genes:
polC (Mal65_19070): DNA polymerase III PolC-type [K02342; EC 2.7.7.7]
dnaE (Mal65_50250): DNA polymerase III subunit alpha [K02337; EC 2.7.7.7]
dnaX_1 (Mal65_32470): DNA polymerase III subunit tau [K02343; EC 2.7.7.7]
dnaX_2 (Mal65_32920): DNA polymerase III subunit tau [K02343; EC 2.7.7.7]
Mal65_46170: DNA polymerase III subunit delta [K02340; EC 2.7.7.7]
dnaN (Mal65_00030): DNA polymerase III subunit beta [K02338; EC 2.7.7.7]
dnaC (Mal65_27790): Replicative DNA helicase [K02314; EC 5.6.2.3]
dnaG (Mal65_39990): DNA primase [K02316; EC 2.7.7.101]
ssb (Mal65_38510): Single-stranded DNA-binding protein [K03111]
rnhA_1 (Mal65_03810): Ribonuclease HI [K03469; EC 3.1.26.4]
polA (Mal65_40540): DNA polymerase I [K02335; EC 2.7.7.7]
ligA (Mal65_30640): DNA ligase [K01972; EC 6.5.1.2]
